Organism: Pisum sativum
Source: MapMan bin assignment (PLAZA 5.0)

Genes assigned to this bin (20):
Psat0s1842g0040, Psat1g033080, Psat1g201240, Psat1g223040, Psat3g001480, Psat3g152080, Psat3g160000, Psat4g194920, Psat5g090680, Psat5g124920, Psat5g237720, Psat5g250800, Psat5g274080, Psat6g051840, Psat6g101440, Psat7g002160, Psat7g057080, Psat7g117200, Psat7g166840, Psat7g211160

MapMan bin: Vesicle trafficking > post-Golgi trafficking > vesicle tethering > RAB-GTPase activities > A-class RAB GTPase
Identifier: 22.3.4.1.1
Parent bin: Vesicle trafficking > post-Golgi trafficking > vesicle tethering > RAB-GTPase activities
